Organism: Zea mays
Source: MapMan bin assignment (MapMan store resource 537)

Genes assigned to this bin (9):
- LOC103643584 (probable glucomannan 4-beta-mannosyltransferase 2)
- LOC100216582 (putative mannan synthase 7)
- LOC100193757 (putative mannan synthase 7)
- LOC100501994 (uncharacterized LOC100501994)
- LOC100501463 (uncharacterized LOC100501463)
- LOC103633466 (probable glucomannan 4-beta-mannosyltransferase 7)
- LOC103638767 (probable glucomannan 4-beta-mannosyltransferase 9)
- LOC103629938 (probable glucomannan 4-beta-mannosyltransferase 3)
- LOC100192112 (uncharacterized LOC100192112)

MapMan bin: Cell wall organisation > hemicellulose > heteromannan > biosynthesis > mannan synthase activities > mannan synthase (CSLA)
Identifier: 21.2.3.1.1.1
Parent bin: Cell wall organisation > hemicellulose > heteromannan > biosynthesis > mannan synthase activities
